A KEGG organism pathway
Organism: Dolichospermum sp. UHCC 0315A (Prokaryotes > Bacteria > Cyanobacteriota > Dolichospermum)
Projected from a reference pathway through KEGG orthologs, so not all of it need apply to this organism.

## Genes
maa (BMF77_03102): Maltose O-acetyltransferase [K03818; EC 2.3.1.-]
tagO (BMF77_02132): putative undecaprenyl-phosphate N-acetylglucosaminyl 1-phosphate transferase [K02851; EC 2.7.8.33, 2.7.8.35]
patA (BMF77_01078): Peptidoglycan O-acetyltransferase [K19294]
cysE_1 (BMF77_03058): Serine acetyltransferase [K00640; EC 2.3.1.30]
cysE_2 (BMF77_04745): Serine acetyltransferase [K00640; EC 2.3.1.30]

Name of this pathway: Exopolysaccharide biosynthesis - Dolichospermum sp. UHCC 0315A
KEGG pathway dou00543
Class: Metabolism > Glycan biosynthesis and metabolism

Extracellular polysaccharides or exopolysaccharides (EPS) are diverse macromolecules synthesized by microorganisms and secreted into the surrounding environment. Major parts of biofilms for bacterial communities are formed by exopolysaccharides, such as colonic acid, alginate, Psl polysaccharide, poly-N-acetyl-glucosamine and vibrio polysaccharide. Other examples of EPSs include amylovoran and stewartan in plant-pathogenic bacteria, as well as industrially used xanthan.
